Carbohydrate-active enzymes of one genome, by CAZy family (locus or protein name [GenBank protein]).
Glycoside Hydrolases (GH) in 19 proteins; GlycosylTransferases (GT) in 39 proteins; Carbohydrate Esterases (CE) in 8 proteins; Auxiliary Activitys (AA) in 1 proteins; Carbohydrate-Binding Modules (CBM) in 15 proteins

GH2+CBM71+CBM71 (1): AB8E30_19070 [XDY98040.1]
GH4 (1): AB8E30_02395 [XDY98952.1]
GH13 (3): AB8E30_18215 [XDY97891.1]; AB8E30_21170 [XDZ00763.1]; AB8E30_08175 [XDY99966.1]
GH18+CBM2 (1): AB8E30_21030 [XDY98355.1]
GH23 (1): AB8E30_15880 [XDY97476.1]
GH31+CBM32 (1): AB8E30_19120 [XDY98049.1]
GH35 (1): AB8E30_12650 [XDY96897.1]
GH73 (3): AB8E30_22130 [XDY98525.1]; AB8E30_19445 [XDY98106.1]; AB8E30_19440 [XDY98105.1]
GH126 (1): AB8E30_02355 [XDY98944.1]
GHnc (2): AB8E30_22015 [XDY98507.1]; AB8E30_17665 [XDY97792.1]
GT2 (7): AB8E30_19450 [XDY98107.1]; AB8E30_12540 [XDY96877.1]; AB8E30_17815 [XDY97819.1]; AB8E30_15900 [XDY97480.1]; AB8E30_01205 [XDY98728.1]; AB8E30_02210 [XDY98915.1]; AB8E30_01235 [XDY98733.1]
GT4 (13): AB8E30_02030 [XDY98879.1]; AB8E30_02050 [XDY98883.1]; AB8E30_04220 [XDY99249.1]; AB8E30_16405 (BshA) [XDY97572.1]; AB8E30_10160 [XDZ00326.1]; AB8E30_02055 (Cps2T) [XDY98884.1]; AB8E30_01265 [XDY98739.1]; AB8E30_17805 [XDY97817.1]; AB8E30_17820 [XDY97820.1]; AB8E30_17800 [XDY97816.1]; AB8E30_06930 [XDY99740.1]; AB8E30_17685 (PelF) [XDY97796.1]; AB8E30_15895 [XDY97479.1]
GT5 (1): AB8E30_03815 (GlgA) [XDY99178.1]
GT14 (1): AB8E30_17775 (fragment) [XDY97811.1]
GT26 (2): AB8E30_01270 [XDY98740.1]; AB8E30_09795 [XDZ00261.1]
GT28 (2): AB8E30_20850 [XDY98322.1]; AB8E30_08685 (MurG) [XDZ00061.1]
GT35 (1): AB8E30_03820 [XDZ00562.1]
GT51 (5): AB8E30_16805 [XDY97641.1]; AB8E30_01540 [XDY98791.1]; AB8E30_16335 [XDY97559.1]; AB8E30_18555 [XDY97950.1]; AB8E30_20570 [XDY98286.1]
GT119 (4): AB8E30_08680 (SpovE) [XDZ00060.1]; AB8E30_08500 [XDZ00029.1]; AB8E30_18005 [XDY97852.1]; AB8E30_02830 [XDZ00550.1]
GT122 (1): AB8E30_17810 [XDY97818.1]
GTnc (1): AB8E30_02045 [XDY98882.1]
GTnc+GTnc (1): AB8E30_02810 [XDY99024.1]
CE4 (5): AB8E30_11065 [XDZ00473.1]; AB8E30_14615 [XDY97253.1]; AB8E30_20905 (PdaA) [XDY98330.1]; AB8E30_00070 (PdaB) [XDY98547.1]; AB8E30_09200 [XDZ00160.1]
CE9 (2): AB8E30_07985 (NagA) [XDZ00614.1]; AB8E30_19055 (NagA) [XDZ00739.1]
CE14 (1): AB8E30_16410 (Bshb1) [XDY97573.1]
AA10+CBM5+CBM5 (1): AB8E30_22145 [XDY98527.1]
CBM12 (1): AB8E30_11445 [XDZ00653.1]
CBM13 (1): AB8E30_22035 [XDY98510.1]
CBM32 (1): AB8E30_11965 [XDZ00660.1]
CBM32+CBM32 (1): AB8E30_11360 [XDY96676.1]
CBM32+GH36+CBM32 (1): AB8E30_19110 (fragment) [XDY98047.1]
CBM34+GH13 (1): AB8E30_08180 [XDY99967.1]
CBM48+GH13 (1): AB8E30_03800 (GlgB) [XDZ00561.1]
CBM50 (2): AB8E30_16665 [XDZ00709.1]; AB8E30_16700 [XDY97624.1]
CBM68+CBM48+GH13 (1): AB8E30_04710 (PulA) [XDY99338.1]

The entry described above is Bacillus manliponensis jeju3-1.